MapMan bin: Vesicle trafficking > post-Golgi trafficking > vesicle tethering > HOPS/CORVET tethering complexes
Species: Lolium perenne
Database: MapMan bin assignment (PLAZA 5.0)
Identifier: 22.3.4.9
Parent bin: Vesicle trafficking > post-Golgi trafficking > vesicle tethering
Child terms with annotated genes: Vesicle trafficking > post-Golgi trafficking > vesicle tethering > HOPS/CORVET tethering complexes > component VPS11 (1); Vesicle trafficking > post-Golgi trafficking > vesicle tethering > HOPS/CORVET tethering complexes > component VPS16/VCL1 (1); Vesicle trafficking > post-Golgi trafficking > vesicle tethering > HOPS/CORVET tethering complexes > component VPS33 (1); Vesicle trafficking > post-Golgi trafficking > vesicle tethering > HOPS/CORVET tethering complexes > HOPS-specific component VPS39 (1); Vesicle trafficking > post-Golgi trafficking > vesicle tethering > HOPS/CORVET tethering complexes > HOPS-specific component VPS41/VAM2 (1); Vesicle trafficking > post-Golgi trafficking > vesicle tethering > HOPS/CORVET tethering complexes > CORVET-specific component VPS3 (1); Vesicle trafficking > post-Golgi trafficking > vesicle tethering > HOPS/CORVET tethering complexes > CORVET-specific component VPS8 (1)

Vesicle trafficking > post-Golgi trafficking > vesicle tethering > HOPS/CORVET tethering complexes > component VPS11 (1):
V3.Lp_chr2_0G14594

Vesicle trafficking > post-Golgi trafficking > vesicle tethering > HOPS/CORVET tethering complexes > component VPS16/VCL1 (1):
- V3.Lp_chr3_0G14430

Vesicle trafficking > post-Golgi trafficking > vesicle tethering > HOPS/CORVET tethering complexes > component VPS33 (1):
- V3.Lp_chr2_0G1220

Vesicle trafficking > post-Golgi trafficking > vesicle tethering > HOPS/CORVET tethering complexes > HOPS-specific component VPS39 (1):
V3.Lp_chr4_0G6838

Vesicle trafficking > post-Golgi trafficking > vesicle tethering > HOPS/CORVET tethering complexes > HOPS-specific component VPS41/VAM2 (1):
- V3.Lp_chr2_0G24212

Vesicle trafficking > post-Golgi trafficking > vesicle tethering > HOPS/CORVET tethering complexes > CORVET-specific component VPS3 (1):
V3.Lp_chr6_0G2338

Vesicle trafficking > post-Golgi trafficking > vesicle tethering > HOPS/CORVET tethering complexes > CORVET-specific component VPS8 (1):
- V3.Lp_chr6_0G9542
